# Protein modification > phosphorylation > protein kinase (Aurora)

Organism: Lactuca sativa
Source: MapMan bin assignment (PLAZA 5.0)

Genes assigned to this bin (3):
- Lsat_1_v5_gn_6_7700
- Lsat_1_v5_gn_3_27180
- Lsat_1_v5_gn_5_151460

Identifier: 18.4.7
Parent bin: Protein modification > phosphorylation
